GDP-alpha-D-mannose biosynthesis in Hylia prasina

Class: Nucleotide-sugar biosynthesis. Proteins placed by automatic annotation (unreviewed entries).

Sub-pathway: alpha-D-mannose 1-phosphate from D-fructose 6-phosphate
Step 1 of 2: mannose-6-phosphate isomerase (EC 5.3.1.8). Genes: Mpi (HYLPRA_R05907, A0A7K5W820)
  D-mannose 6-phosphate = D-fructose 6-phosphate [RHEA:12356]
Step 2 of 2: phosphomannomutase (EC 5.4.2.8). Genes: Pmm1 (HYLPRA_R07086, A0A7K5W4K5)
  alpha-D-mannose 1-phosphate = D-mannose 6-phosphate [RHEA:11140]

Not placed at a step:
Other members. Genes: Gmppba (HYLPRA_R03596, A0A7K5WR43)
